Murein Recycling in Clostridium gasigenes DSM 12272
Subsystem of EMBL GEMs Clostridium gasigenes DSM 12272, a genome-scale metabolic model of Clostridium gasigenes DSM 12272. It holds 11 reactions and 5 genes.
The model file names no subsystems; reactions are grouped by the subsystem or pathway that their identifiers have in BiGG, VMH, KEGG or MetaCyc, so a group may be only a fragment of its pathway.

1. Murein lytic transglycosylase (murein4p4p) (periplasm) (MLTGY1pp)
   Two linked disacharide tetrapeptide murein units (uncrosslinked, middle of chain) → 2 N-Acetyl-D-glucosamine(anhydrous)N-Acetylmuramyl-tetrapeptide  (periplasm)
   Genes: WP_089965357.1 or WP_089969510.1

2. GlcNAc-anhMurNAc tetrapeptide transport in via proton symport (periplasm) (AGM4Pt2pp)
   N-Acetyl-D-glucosamine(anhydrous)N-Acetylmuramyl-tetrapeptide [periplasm] + H+ [periplasm] → N-Acetyl-D-glucosamine(anhydrous)N-Acetylmuramyl-tetrapeptide [cytosol] + H+ [cytosol]

3. N-Acetyl-D-glucosamine(anhydrous)N-Acetylmuramyl-tetrapeptide L,D-carboxypeptidase (AGM4PCP)
   N-Acetyl-D-glucosamine(anhydrous)N-Acetylmuramyl-tetrapeptide + H2O → D-Alanine + N-Acetyl-D-glucosamine(anhydrous)N-Acetylmuramyl-tripeptide  (cytosol)
   Genes: WP_089969536.1

4. N-Acetyl-D-glucosamine(anhydrous)N-Acetylmuramyl-tripeptide beta -1,4-N-acetylglucosaminidase (AGM3PH)
   N-Acetyl-D-glucosamine(anhydrous)N-Acetylmuramyl-tripeptide + H2O → N-Acetyl-D-glucosamine + 1,6-anhydrous-N-Acetylmuramyl-tripeptide  (cytosol)
   Genes: WP_089967476.1

5. N-acetylglucosamine kinase (ACGAMK), EC 2.7.1.59
   N-Acetyl-D-glucosamine + ATP → N-Acetyl-D-glucosamine 6-phosphate + ADP + H+  (cytosol)

6. Anhydrous-N-Acetylmuramyl-tripeptide amidase (AM3PA)
   1,6-anhydrous-N-Acetylmuramyl-tripeptide + H2O → L-alanine-D-glutamate-meso-2,6-diaminoheptanedioate + 1,6-anhydrous-N-Acetylmuramate  (cytosol)

7. L-alanyl-gamma-D-glutamyl-meso-diaminopimelate hydrolase (LADGMDH)
   L-alanine-D-glutamate-meso-2,6-diaminoheptanedioate + H2O → Meso-2,6-Diaminoheptanedioate + L-alanine-D-glutamate  (cytosol)

8. L-alanyl-gamma-glutamate epimerase (ALAGLUE), EC 5.1.1.20
   L-alanine-D-glutamate ⇌ L-alanine-L-glutamate  (cytosol)

9. L-alanyl-gamma-L-glutamate peptidase (LALGP), EC 3.4.13.18
   L-alanine-L-glutamate + H2O → L-Alanine + L-Glutamate  (cytosol)
   Genes: WP_089968489.1

10. UDP-N-acetylmuramate:L-alanyl-gamma-D-glutamyl-meso-diaminopimelate ligase (UM3PL)
   L-alanine-D-glutamate-meso-2,6-diaminoheptanedioate + ATP + UDP-N-acetylmuramate → ADP + H+ + Phosphate + UDP-N-acetylmuramoyl-L-alanyl-D-gamma-glutamyl-meso-2,6-diaminopimelate  (cytosol)

11. 1,6-anhydrous-N-Acetylmuramate kinase (ANHMK)
   1,6-anhydrous-N-Acetylmuramate + ATP + H2O → N-acetylmuramate 6-phosphate + ADP + H+  (cytosol)

Genes: WP_089967476.1, WP_089969536.1, WP_089968489.1, WP_089965357.1, WP_089969510.1